MapMan bin: Nucleotide metabolism > pyrimidines > catabolism > 5'-nucleotidase
Species: Lotus japonicus
Database: MapMan bin assignment (PLAZA 5.0)
Identifier: 6.2.4.1
Parent bin: Nucleotide metabolism > pyrimidines > catabolism

Genes assigned to this bin (1):
- Lj5g0019410
